HOMEZ: predicted functional interactions
Reactome functional interaction network. Organism: Homo sapiens.

- HOMEZ has a predicted functional interaction (classifier score) with FEV (0.91), MED18 (0.91), NFIC (0.91), PAX9 (0.91), TCEANC (0.91), TEAD4 (0.91), TLE5 (0.91), VEZF1 (0.91), ZBTB7A (0.93), ZNF165 (0.91), ZNF250 (0.91), ZNF280C (0.91), ZNF417 (0.91), ZNF629 (0.91), ZNF76 (0.91), ZSCAN5B (0.91).